EMBL GEMs Sulfurimonas denitrificans DSM 1251: Transport
Organism: Sulfurimonas denitrificans DSM 1251
40 reactions and 33 genes.
The model file names no subsystems; reactions are grouped by the subsystem or pathway that their identifiers have in BiGG, VMH, KEGG or MetaCyc, so a group may be only a fragment of its pathway.

1. 2 Phosphoglycolate transport inout via proton symport
   H+ [extracellular space] + 2-Phosphoglycolate [extracellular space] <-> 2-Phosphoglycolate [cytosol] + H+ [cytosol]

2. L aspartate reversible transport via proton symport
   L-Aspartate [extracellular space] + H+ [extracellular space] <-> L-Aspartate [cytosol] + H+ [cytosol]
   Genes: WP_011373607.1

3. Cadminum transport out via antiport
   Cadmium [cytosol] + H+ [extracellular space] + Potassium [extracellular space] -> H+ [cytosol] + Potassium [cytosol] + Cadmium [extracellular space]
   Genes: WP_011372552.1

4. Citrate transport in via Mn complex
   Citrate [extracellular space] + H+ [extracellular space] + Mn2+ [extracellular space] -> Citrate [cytosol] + H+ [cytosol] + Mn2+ [cytosol]

5. Citrate transport in via Ni complex
   Citrate [extracellular space] + H+ [extracellular space] + Nickel [extracellular space] -> Citrate [cytosol] + H+ [cytosol] + Nickel [cytosol]

6. Cobalt (Co+2) transport via diffusion (extracellular to cytoplasm)
   Co2+ [cytosol] <-> Co2+ [extracellular space]
   Genes: WP_011373309.1

7. Copper export via ATPase, EC 3.6.3.4
   ATP [cytosol] + Cu2+ [cytosol] + H2O [cytosol] -> ADP [cytosol] + H+ [cytosol] + Phosphate [cytosol] + Cu2+ [extracellular space]
   Genes: WP_011372853.1

8. Cys Gly transport in via symport
   Cys-Gly [extracellular space] + H+ [extracellular space] -> Cys-Gly [cytosol] + H+ [cytosol]

9. Dodecanoate transport via proton symport
   Dodecanoate (n-C12:0) [periplasm] + H+ [periplasm] -> Dodecanoate (n-C12:0) [cytosol] + H+ [cytosol]

10. Iron (II) transport via ABC system
   ATP [cytosol] + H2O [cytosol] + Fe2+ [extracellular space] -> ADP [cytosol] + Fe2+ [cytosol] + H+ [cytosol] + Phosphate [cytosol]
   Genes: WP_011373007.1 or WP_011373376.1

11. Iron (III) transport via ABC system, EC 3.6.3.30
   ATP [cytosol] + H2O [cytosol] + Fe3+ [extracellular space] -> ADP [cytosol] + Fe3+ [cytosol] + H+ [cytosol] + Phosphate [cytosol]
   Genes: (WP_011371751.1 and WP_011371752.1 and WP_011373170.1) or (WP_011371751.1 and WP_011373136.1 and WP_011373170.1) or (WP_011371751.1 and WP_011373168.1 and WP_011373170.1) or (WP_011371752.1 and WP_011373167.1 and WP_011373170.1) or (WP_011373136.1 and WP_011373167.1 and WP_011373170.1) or (WP_011373167.1 and WP_011373168.1 and WP_011373170.1)

12. Iron  III  dicitrate transport via ABC system
   ATP [cytosol] + H2O [cytosol] + 2 Citrate [extracellular space] + Fe3+ [extracellular space] -> ADP [cytosol] + 2 Citrate [cytosol] + Fe3+ [cytosol] + H+ [cytosol] + Phosphate [cytosol]
   Genes: WP_011373178.1

13. Formate transport in via proton symport
   Formate [extracellular space] + H+ [extracellular space] -> Formate [cytosol] + H+ [cytosol]
   Genes: WP_011372349.1

14. Glucose 1 phosphate transport via phosphate antiport
   2 Phosphate [cytosol] + D-Glucose 1-phosphate [extracellular space] -> D-Glucose 1-phosphate [cytosol] + 2 Phosphate [extracellular space]

15. D galactose transport in via proton symport
   D-Galactose [extracellular space] + H+ [extracellular space] -> D-Galactose [cytosol] + H+ [cytosol]
   Genes: WP_011373691.1

16. Galactitol transport via PEP:Pyr PTS
   Phosphoenolpyruvate [cytosol] + Galactitol [extracellular space] -> Galactitol 1-phosphate [cytosol] + Pyruvate [cytosol]

17. D-glucuronate transport via proton symport, reversible
   D-Glucuronate [extracellular space] + H+ [extracellular space] <-> D-Glucuronate [cytosol] + H+ [cytosol]

18. L-glutamate transport via ABC system, EC 3.6.3.21
   ATP [cytosol] + H2O [cytosol] + L-Glutamate [extracellular space] -> ADP [cytosol] + L-Glutamate [cytosol] + H+ [cytosol] + Phosphate [cytosol]
   Genes: WP_011371884.1 and WP_011372993.1

19. L glutamate transport via proton symport  reversible
   L-Glutamate [extracellular space] + H+ [extracellular space] <-> L-Glutamate [cytosol] + H+ [cytosol]
   Genes: WP_011373607.1

20. Na+/glutamate symport
   L-Glutamate [extracellular space] + Sodium [extracellular space] -> L-Glutamate [cytosol] + Sodium [cytosol]
   Genes: WP_011373607.1

21. Hexadecanoate transport via proton symport
   H+ [periplasm] + Hexadecanoate (n-C16:0) [periplasm] -> H+ [cytosol] + Hexadecanoate (n-C16:0) [cytosol]

22. L-leucine transport in via sodium symport
   L-Leucine [periplasm] + Sodium [periplasm] <-> L-Leucine [cytosol] + Sodium [cytosol]

23. Malate HNa lactate antiporter
   L-Lactate [cytosol] + Sodium [cytosol] + 2 H+ [extracellular space] + L-Malate [extracellular space] -> 2 H+ [cytosol] + L-Malate [cytosol] + L-Lactate [extracellular space] + Sodium [extracellular space]
   Genes: WP_049752238.1

24. MAN1P transport inout via proton symport
   H+ [extracellular space] + D-Mannose 1-phosphate [extracellular space] <-> H+ [cytosol] + D-Mannose 1-phosphate [cytosol]

25. Magnesium transport in/out via permease (no H+)
   Magnesium [extracellular space] -> Magnesium [cytosol]
   Genes: WP_011372972.1 or WP_011373309.1 or WP_011373608.1

26. Molybdate transport via ABC system, EC 3.6.3.29
   ATP [cytosol] + H2O [cytosol] + Molybdate [extracellular space] -> ADP [cytosol] + H+ [cytosol] + Molybdate [cytosol] + Phosphate [cytosol]
   Genes: WP_011372553.1 and WP_011372555.1 and WP_011372556.1 and WP_011373177.1

27. Ammonia ireversible transport (periplasm)
   H+ [periplasm] + Ammonium [periplasm] -> H+ [cytosol] + Ammonium [cytosol]
   Genes: WP_011372276.1

28. Nitrite transport in via proton symport, reversible
   H+ [extracellular space] + Nitrite [extracellular space] <-> H+ [cytosol] + Nitrite [cytosol]

29. Octadecanoate transport via proton symport
   H+ [periplasm] + Octadecanoate (n-C18:0) [periplasm] -> H+ [cytosol] + Octadecanoate (n-C18:0) [cytosol]
   Genes: WP_011372913.1

30. Octadecenoate transport via proton symport
   H+ [periplasm] + Octadecenoate (n-C18:1) [periplasm] -> H+ [cytosol] + Octadecenoate (n-C18:1) [cytosol]
   Genes: WP_011372913.1

31. Phosphate transport via ABC system, EC 3.6.3.27
   ATP [cytosol] + H2O [cytosol] + Phosphate [extracellular space] -> ADP [cytosol] + H+ [cytosol] + 2 Phosphate [cytosol]
   Genes: WP_011373501.1 or (WP_011373497.1 and WP_011373499.1 and WP_011373500.1 and WP_011373501.1)

32. Phosphate transport in/out via three Na+ symporter
   3 Sodium [extracellular space] + Phosphate [extracellular space] -> 3 Sodium [cytosol] + Phosphate [cytosol]
   Genes: WP_011372592.1

33. Sulfate transport in via proton symport
   H+ [extracellular space] + Sulfate [extracellular space] -> H+ [cytosol] + Sulfate [cytosol]
   Genes: WP_011372066.1 or WP_011372369.1

34. Sulfur diffusion
   Sulfur [extracellular space] <-> Sulfur [cytosol]
   Genes: none (spontaneous)

35. Sulfate transport via ABC system, EC 3.6.3.25
   ATP [cytosol] + H2O [cytosol] + Sulfate [extracellular space] -> ADP [cytosol] + H+ [cytosol] + Phosphate [cytosol] + Sulfate [cytosol]
   Genes: WP_011372553.1 and WP_011372555.1 and WP_011372556.1 and WP_011373177.1

36. Thymidine transport in via proton symport
   H+ [extracellular space] + Thymidine [extracellular space] -> H+ [cytosol] + Thymidine [cytosol]

37. Thiosulfate transport via ABC system, EC 3.6.3.25
   ATP [cytosol] + H2O [cytosol] + Thiosulfate [extracellular space] -> ADP [cytosol] + H+ [cytosol] + Phosphate [cytosol] + Thiosulfate [cytosol]
   Genes: WP_011372553.1 and WP_011372555.1 and WP_011372556.1 and WP_011373177.1

38. Tetradecanoate transport via proton symport
   H+ [periplasm] + Tetradecanoate (n-C14:0) [periplasm] -> H+ [cytosol] + Tetradecanoate (n-C14:0) [cytosol]

39. D-xylose transport in via proton symport
   H+ [extracellular space] + D-Xylose [extracellular space] -> H+ [cytosol] + D-Xylose [cytosol]

40. Zinc transport out via antiport
   Zinc [cytosol] + H+ [extracellular space] + Potassium [extracellular space] -> H+ [cytosol] + Potassium [cytosol] + Zinc [extracellular space]
   Genes: WP_011372552.1